CoA synthesis in Lactobacillus brevis KB290
Subsystem of AGORA2 Lactobacillus brevis KB290, a genome-scale metabolic model of Lactobacillus brevis KB290, version 2.01. It holds 9 reactions and 8 genes.
Reactions are grouped by the subsystem they have in other AGORA2 strains.

1. acyl-carrier protein synthase (ACPS1), EC 2.7.8.7
   apoprotein + CoA => acyl carrier protein + H+ + adenosine 3,5-bismonophosphate(4-)  (cytoplasm)
   Genes: LVISKB_RS02540

2. 2-dehydropantoate 2-reductase (DPR), EC 1.1.1.169
   2-Dehydropantoate + H+ + NADPH => NADP+ + (R)-Pantoate  (cytoplasm)
   Genes: 1001583.3.2182.peg

3. Pantothenate Kinase (PNTK), EC 2.7.1.33
   ATP + (R)-Pantothenate => D-4-Phosphopantothenate + ADP + H+  (cytoplasm)
   Genes: 1001583.3.1733_7.peg

4. Phosphopantothenate-Cysteine Ligase (PPNCL3), EC 6.3.2.-, 6.3.2.5
   D-4-Phosphopantothenate + ATP + L-cysteine => N-((R)-4-Phosphopantothenoyl)-L-cysteine + AMP + H+ + Diphosphate  (cytoplasm)
   Genes: LVISKB_RS05020

5. Phosphopantothenoylcysteine Decarboxylase (PPCDC), EC 4.1.1.36
   N-((R)-4-Phosphopantothenoyl)-L-cysteine + H+ => CO2 + Pantetheine 4-phosphate  (cytoplasm)
   Genes: 1001583.3.990.peg

6. Phosphopantetheine Adenylyltransferase (Ec 2.7.7.3) (PTPAT)
   ATP + H+ + Pantetheine 4-phosphate => Dephospho-CoA + Diphosphate  (cytoplasm)
   Genes: 1001583.3.1136_16.peg or 1001583.3.1328_15.peg

7. Dephospho Coenzyme A Kinase (DPCOAK), EC 2.7.1.24
   ATP + Dephospho-CoA => ADP + CoA + H+  (cytoplasm)
   Genes: 1001583.3.919_12.peg

8. ATP:Pantothenate 4-Phosphotransferase (r0578), EC 2.7.1.33
   ATP + pantetheine <=> ADP + H+ + Pantetheine 4-phosphate  (cytoplasm)
   Genes: 1001583.3.1733_7.peg

9. (R)-4-Phosphopantothenate:L-Cysteine Ligase Ec:6.3.2.5 (r0671)
   D-4-Phosphopantothenate + CTP + L-cysteine => N-((R)-4-Phosphopantothenoyl)-L-cysteine + CMP + H+ + Diphosphate  (cytoplasm)
   Genes: 1001583.3.990.peg

Genes: LVISKB_RS02540, 1001583.3.919_12.peg, 1001583.3.2182.peg, 1001583.3.1733_7.peg, 1001583.3.990.peg, LVISKB_RS05020, 1001583.3.1136_16.peg, 1001583.3.1328_15.peg